transport > unspecified cations;protein > aa activation > pseudouridylate synthase;nucleotide metabolism > deoxynucleotide metabolism > pseudouridine synthase
Chlamydomonas reinhardtii, MapMan bin assignment (MapMan 3, JGI v5.5)

Parent bin: transport > unspecified cations;protein > aa activation > pseudouridylate synthase;nucleotide metabolism > deoxynucleotide metabolism

Genes assigned to this bin (1):
- CHLRE_03g168605v5 (uncharacterized protein)
